EMBL GEMs Thermocrispum agreste DSM 44070: Anaplerotic Reactions
Organism: Thermocrispum agreste DSM 44070
6 reactions and 6 genes.
The model file names no subsystems; reactions are grouped by the subsystem or pathway that their identifiers have in BiGG, VMH, KEGG or MetaCyc, so a group may be only a fragment of its pathway.

1. Malate synthase, EC 2.3.3.9
   Acetyl-CoA + Glyoxylate + H2O → CoA + H+ + L-Malate  (cytosol)
   Genes: WP_028847775.1

2. Malic enzyme (NAD), EC 1.1.1.39
   L-Malate + NAD+ → CO2 + NADH + Pyruvate  (cytosol)
   Genes: WP_038045021.1

3. Malic enzyme (NADP), EC 1.1.1.40
   L-Malate + NADP+ → CO2 + NADPH + Pyruvate  (cytosol)
   Genes: WP_028848674.1 or WP_038045021.1

4. Inorganic diphosphatase, EC 3.6.1.1
   H2O + Diphosphate → H+ + 2 Phosphate  (cytosol)
   Genes: WP_028847601.1 or WP_028848558.1

5. Inorganic triphosphatase, EC 3.6.1.25
   H2O + Inorganic triphosphate → H+ + Phosphate + Diphosphate  (cytosol)
   Genes: WP_028847601.1

6. Phosphoenolpyruvate carboxykinase, EC 4.1.1.49
   ATP + Oxaloacetate → ADP + CO2 + Phosphoenolpyruvate  (cytosol)
   Genes: WP_028847050.1

Genes: WP_028847775.1, WP_038045021.1, WP_028848674.1, WP_028847601.1, WP_028848558.1, WP_028847050.1